One subsystem of EMBL GEMs Alicyclobacillus mali NBRC 102425, a genome-scale metabolic model of Alicyclobacillus mali NBRC 102425: 3 reactions and 2 genes.
The model file names no subsystems; reactions are grouped by the subsystem or pathway that their identifiers have in BiGG, VMH, KEGG or MetaCyc, so a group may be only a fragment of its pathway.

reaction | equation | compartment | EC | gene rule | PMID
Adenosine 5'-phosphosulfate reductase; | Adenosine 5'-phosphosulfate + Reduced thioredoxin → AMP + 2 H+ + Sulfite + Oxidized thioredoxin | cytosol | 1.8.4.10 | WP_067847112.1 | -
FMNH2 dependent monooxygenase | Reduced FMN + O2 + Taurine → Aminoacetaldehyde + FMN + H+ + H2O + Sulfite | cytosol | - | WP_067850437.1 | -
Sulfite reductase (menaquinol) periplasmic | 3 Menaquinol 8 [cytosol] + 2 H+ [periplasm] + Sulfite [periplasm] → 3 Menaquinone 8 [cytosol] + 3 H2O [periplasm] + Hydrogen sulfide [periplasm] | several | - | - | -

Genes: WP_067847112.1, WP_067850437.1

Subsystem: Sulfur metabolism